Organism: Streptomyces capillispiralis. Proteins placed by automatic annotation (unreviewed entries).

Sub-pathway: 7,8-dihydroneopterin triphosphate from GTP
Step 1 of 1: GTP cyclohydrolase I (EC 3.5.4.16). Genes: folE (FHX78_113072, A0A561TG81), FHX78_116356 (A0A561TQC0)
  GTP + H2O = 7,8-dihydroneopterin 3'-triphosphate + formate + H(+) [RHEA:17473]

Pathway: 7,8-dihydroneopterin triphosphate biosynthesis (cofactor biosynthesis) in Streptomyces capillispiralis.
